A KEGG organism pathway
Organism: Methylomicrobium lacus (Prokaryotes > Bacteria > other Gammaproteobacteria > Methylomicrobium)
Derived from the reference map by orthology, which does not show that the pathway is active here.
Only part of this genome's gene assignments is listed here.

Reaction sequence 1 (genes listed for only part of it)
1. Pyruvate => (R)-2-Methylmalate. Reaction R07399.
2. (R)-2-Methylmalate <=> 2-Methylmaleate. (R)-2-Methylmalate <=> 2-Methylmaleate + H2O (R03896, EC 4.2.1.35). Catalysed by 3-isopropylmalate/(R)-2-methylmalate dehydratase large subunit: leuC (ACEPPP_04680); 3-isopropylmalate/(R)-2-methylmalate dehydratase small subunit: leuD (ACEPPP_04675).
3. 2-Methylmaleate <=> D-erythro-3-Methylmalate. 2-Methylmaleate + H2O <=> D-erythro-3-Methylmalate (R03898, EC 4.2.1.35). Catalysed by 3-isopropylmalate/(R)-2-methylmalate dehydratase large subunit: leuC; 3-isopropylmalate/(R)-2-methylmalate dehydratase small subunit: leuD.
4. D-erythro-3-Methylmalate <=> 2-Oxobutanoate. 2-Oxobutanoate + CO2 + NADH + H+ <=> D-erythro-3-Methylmalate + NAD+ (R00994, EC 1.1.1.85). Catalysed by 3-isopropylmalate dehydrogenase: leuB (ACEPPP_12745).

Further reactions
Pyruvate => (S)-2-Acetolactate. (S)-2-Acetolactate + CO2 <=> 2 Pyruvate (R00226, EC 2.2.1.6). Catalysed by acetolactate synthase I/II/III large subunit: ACEPPP_06660; acetolactate synthase I/III small subunit: ilvN (ACEPPP_06665).
Propanoyl-CoA + Glyoxylate <=> L-erythro-3-Methylmalyl-CoA (R00934, EC 4.1.3.24). Catalysed by malyl-CoA/(S)-citramalyl-CoA lyase: ACEPPP_17245.
Itaconate <=> Itaconyl-CoA. ATP + Itaconate + CoA <=> ADP + Orthophosphate + Itaconyl-CoA (R02404, EC 6.2.1.5). Catalysed by succinyl-CoA synthetase alpha subunit: sucD (ACEPPP_11860); succinyl-CoA synthetase beta subunit: sucC (ACEPPP_11855).
(3S)-Citramalyl-CoA <=> Pyruvate. (3S)-Citramalyl-CoA <=> Acetyl-CoA + Pyruvate (R00237, EC 4.1.3.25). Catalysed by malyl-CoA/(S)-citramalyl-CoA lyase: ACEPPP_17245.

This pathway is C5-Branched dibasic acid metabolism - Methylomicrobium lacus.
KEGG pathway mlau00660
Class: Metabolism > Carbohydrate metabolism

Modules complete in this genome
Isoleucine biosynthesis, pyruvate => 2-oxobutanoate (M00535)
